# One carbon pool by folate - Columba livia (rock pigeon)
KEGG pathway clv00670
Organism: Columba livia (rock pigeon) (Eukaryotes > Animals > Birds > other Neoaves)
Derived from the reference map by orthology, which does not show that the pathway is active here.
Class: Metabolism > Metabolism of cofactors and vitamins

C1-unit interconversion, eukaryotes (module M00141, complete in this genome)
1. Tetrahydrofolate <=> 5,10-Methylenetetrahydrofolate. 5,10-Methylenetetrahydrofolate + Glycine + H2O <=> Tetrahydrofolate + L-Serine (R00945, EC 2.1.2.1). Catalysed by glycine hydroxymethyltransferase: SHMT2 (102084498), SHMT1 (102097870).
2. 5,10-Methylenetetrahydrofolate <=> 5,10-Methenyltetrahydrofolate. 5,10-Methylenetetrahydrofolate + NADP+ <=> 5,10-Methenyltetrahydrofolate + NADPH (R01220, EC 1.5.1.5). Catalysed by methylenetetrahydrofolate dehydrogenase (NADP+) / methenyltetrahydrofolate cyclohydrolase / formyltetrahydrofolate synthetase: MTHFD1 (102091689). Alternatively: 5,10-Methylenetetrahydrofolate + NAD+ <=> 5,10-Methenyltetrahydrofolate + NADH (R01218, EC 1.5.1.15). Catalysed by methylenetetrahydrofolate dehydrogenase(NAD+) / 5,10-methenyltetrahydrofolate cyclohydrolase: MTHFD2 (102087519), 102090092.
3. 5,10-Methenyltetrahydrofolate <=> 10-Formyltetrahydrofolate. 5,10-Methenyltetrahydrofolate + H2O <=> 10-Formyltetrahydrofolate + H+ (R01655, EC 3.5.4.9). Catalysed by methylenetetrahydrofolate dehydrogenase (NADP+) / methenyltetrahydrofolate cyclohydrolase / formyltetrahydrofolate synthetase: MTHFD1; methylenetetrahydrofolate dehydrogenase(NAD+) / 5,10-methenyltetrahydrofolate cyclohydrolase: MTHFD2, 102090092.
4. 10-Formyltetrahydrofolate <=> Tetrahydrofolate. Tetrahydrofolate + Formate + ATP <=> ADP + Orthophosphate + 10-Formyltetrahydrofolate (R00943, EC 6.3.4.3). Catalysed by methylenetetrahydrofolate dehydrogenase (NADP+) / methenyltetrahydrofolate cyclohydrolase / formyltetrahydrofolate synthetase: MTHFD1; monofunctional C1-tetrahydrofolate synthase, mitochondrial: MTHFD1L (102090180).

Methionine degradation (module M00035, complete in this genome)
1. L-Methionine => S-Adenosyl-L-methionine. Orthophosphate + Diphosphate + S-Adenosyl-L-methionine <=> ATP + L-Methionine + H2O (R00177, EC 2.5.1.6). Catalysed by S-adenosylmethionine synthetase: MAT2B (102084897), MAT2A (102088098), MAT1A (102098193).
2. S-Adenosyl-L-methionine => S-Adenosyl-L-homocysteine. S-Adenosyl-L-methionine + DNA cytosine <=> S-Adenosyl-L-homocysteine + 5-Methylcytosine in DNA (R04858, EC 2.1.1.37). Catalysed by DNA (cytosine-5)-methyltransferase 1: DNMT1 (102088764); DNA (cytosine-5)-methyltransferase 3: DNMT3A (102097066).
3. S-Adenosyl-L-homocysteine => L-Homocysteine. S-Adenosyl-L-homocysteine + H2O <=> Adenosine + L-Homocysteine (R00192, EC 3.13.2.1). Catalysed by adenosylhomocysteinase: AHCYL2 (102089365), AHCYL1 (102094254), AHCY (102095482).
4. L-Serine + L-Homocysteine => L-Cystathionine. L-Serine + L-Homocysteine <=> L-Cystathionine + H2O (R01290, EC 4.2.1.22). Catalysed by cystathionine beta-synthase: 102084955, 102086099.

Betaine biosynthesis, choline => betaine (module M00555, complete in this genome)
1. Choline => Betaine aldehyde. Choline + Acceptor <=> Betaine aldehyde + Reduced acceptor (R01025, EC 1.1.99.1). Catalysed by choline dehydrogenase: CHDH (102089905).
2. Betaine aldehyde => Betaine. Betaine aldehyde + NAD+ + H2O <=> Betaine + NADH + 2 H+ (R02565, EC 1.2.1.8). Catalysed by aldehyde dehydrogenase family 7 member A1: ALDH7A1 (102091436). Alternatively: Betaine aldehyde + NADP+ + H2O <=> Betaine + NADPH + 2 H+ (R02566, EC 1.2.1.8). Catalysed by aldehyde dehydrogenase family 7 member A1: ALDH7A1.

Betaine metabolism, animals, betaine => glycine (module M00974, complete in this genome)
1. Betaine => N,N-Dimethylglycine. Betaine + L-Homocysteine <=> N,N-Dimethylglycine + L-Methionine (R02821, EC 2.1.1.5). Catalysed by betaine-homocysteine S-methyltransferase: 102097034.
2. N,N-Dimethylglycine => Sarcosine. N,N-Dimethylglycine + Tetrahydrofolate + Electron-transferring flavoprotein <=> Sarcosine + 5,10-Methylenetetrahydrofolate + Reduced electron-transferring flavoprotein (R01565, EC 1.5.8.4). Catalysed by dimethylglycine dehydrogenase: DMGDH (102091750).
3. Sarcosine => Glycine. Sarcosine + Tetrahydrofolate + Electron-transferring flavoprotein <=> Glycine + 5,10-Methylenetetrahydrofolate + Reduced electron-transferring flavoprotein (R00611, EC 1.5.8.3). Catalysed by sarcosine dehydrogenase: SARDH (102089708).

Further reactions
L-Cystathionine => L-Cysteine. L-Cystathionine + H2O <=> L-Cysteine + Ammonia + 2-Oxobutanoate (R01001, EC 4.4.1.1). Catalysed by cystathionine gamma-lyase: CTH (102092517).
5-Methyltetrahydrofolate <=> Tetrahydrofolate. 5-Methyltetrahydrofolate + L-Homocysteine <=> Tetrahydrofolate + L-Methionine (R00946, EC 2.1.1.13). Catalysed by 5-methyltetrahydrofolate--homocysteine methyltransferase: MTR (102090852).
Tetrahydrofolate <=> 5,10-Methylenetetrahydrofolate. [Protein]-S8-aminomethyldihydrolipoyllysine + Tetrahydrofolate <=> Dihydrolipoylprotein + 5,10-Methylenetetrahydrofolate + Ammonia (R04125, EC 2.1.2.10). Catalysed by glycine cleavage system T protein (aminomethyltransferase): AMT (102097349).
5,10-Methylenetetrahydrofolate => 5-Methyltetrahydrofolate. 5-Methyltetrahydrofolate + NADP+ <=> 5,10-Methylenetetrahydrofolate + NADPH + H+ (R01224, EC 1.5.1.53). Catalysed by methylenetetrahydrofolate reductase (NADPH): MTHFR (102089900).
5,10-Methylenetetrahydrofolate <=> Dihydrofolate. dUMP + 5,10-Methylenetetrahydrofolate <=> Dihydrofolate + dTMP (R02101, EC 2.1.1.45). Catalysed by thymidylate synthase: TYMS (102097901).
Dihydrofolate <=> Tetrahydrofolate. Tetrahydrofolate + NAD+ <=> Dihydrofolate + NADH + H+ (R00936, EC 1.5.1.3). Catalysed by dihydrofolate reductase: DHFR (102091775).
Dihydrofolate <=> Tetrahydrofolate. Tetrahydrofolate + NADP+ <=> Dihydrofolate + NADPH + H+ (R00939, EC 1.5.1.3). Catalysed by dihydrofolate reductase: DHFR.
5,10-Methenyltetrahydrofolate => Folinic acid. Folinic acid <=> 5,10-Methenyltetrahydrofolate + H2O (R02300, EC 2.1.2.10). Catalysed by glycine cleavage system T protein (aminomethyltransferase): AMT.
Folinic acid => 5,10-Methenyltetrahydrofolate. ATP + Folinic acid + H+ <=> ADP + Orthophosphate + 5,10-Methenyltetrahydrofolate (R02301, EC 6.3.3.2). Catalysed by 5-formyltetrahydrofolate cyclo-ligase: MTHFS (102092643).
5,10-Methenyltetrahydrofolate <=> 5-Formiminotetrahydrofolate. 5-Formiminotetrahydrofolate + H+ <=> 5,10-Methenyltetrahydrofolate + Ammonia (R02302, EC 4.3.1.4). Catalysed by glutamate formiminotransferase / formiminotetrahydrofolate cyclodeaminase: FTCD (102087672).
5-Formiminotetrahydrofolate <=> Tetrahydrofolate. 5-Formiminotetrahydrofolate + L-Glutamate <=> Tetrahydrofolate + N-Formimino-L-glutamate (R02287, EC 2.1.2.5). Catalysed by glutamate formiminotransferase / formiminotetrahydrofolate cyclodeaminase: FTCD.
5,10-Methenyltetrahydrofolate => Tetrahydrofolate. 5'-Phosphoribosylglycinamide + 5,10-Methenyltetrahydrofolate + H2O <=> 5'-Phosphoribosyl-N-formylglycinamide + Tetrahydrofolate (R04326, EC 2.1.2.2). Catalysed by phosphoribosylamine--glycine ligase / phosphoribosylglycinamide formyltransferase / phosphoribosylformylglycinamidine cyclo-ligase: 102088577, GART (102096509).
Folinic acid => Tetrahydrofolate. Folinic acid + L-Glutamate <=> Tetrahydrofolate + N-Formyl-L-glutamate (R03189, EC 2.1.2.5). Catalysed by glutamate formiminotransferase / formiminotetrahydrofolate cyclodeaminase: FTCD.
10-Formyltetrahydrofolate => Tetrahydrofolate. 10-Formyltetrahydrofolate + NADP+ + H2O <=> Tetrahydrofolate + CO2 + NADPH + H+ (R00941, EC 1.5.1.6). Catalysed by formyltetrahydrofolate dehydrogenase: ALDH1L2 (102096623).
10-Formyltetrahydrofolate <=> Tetrahydrofolate. 10-Formyltetrahydrofolate + 5'-Phosphoribosylglycinamide <=> Tetrahydrofolate + 5'-Phosphoribosyl-N-formylglycinamide (R04325, EC 2.1.2.2). Catalysed by phosphoribosylamine--glycine ligase / phosphoribosylglycinamide formyltransferase / phosphoribosylformylglycinamidine cyclo-ligase: 102088577, GART.
10-Formyltetrahydrofolate <=> Tetrahydrofolate. 10-Formyltetrahydrofolate + 1-(5'-Phosphoribosyl)-5-amino-4-imidazolecarboxamide <=> Tetrahydrofolate + 1-(5'-Phosphoribosyl)-5-formamido-4-imidazolecarboxamide (R04560, EC 2.1.2.3). Catalysed by phosphoribosylaminoimidazolecarboxamide formyltransferase / IMP cyclohydrolase: ATIC (102094523).
Glycine + S-Adenosyl-L-methionine => Sarcosine + S-Adenosyl-L-homocysteine. S-Adenosyl-L-methionine + Glycine <=> S-Adenosyl-L-homocysteine + Sarcosine (R00367, EC 2.1.1.20). Catalysed by glycine N-methyltransferase: GNMT (102096572).
Folate => Tetrahydrofolate. Tetrahydrofolate + 2 NAD+ <=> Folate + 2 NADH + 2 H+ (R00937, EC 1.5.1.3). Catalysed by dihydrofolate reductase: DHFR.
Folate => Tetrahydrofolate. Tetrahydrofolate + 2 NADP+ <=> Folate + 2 NADPH + 2 H+ (R00940, EC 1.5.1.3). Catalysed by dihydrofolate reductase: DHFR.
Folate <=> Dihydrofolate. Dihydrofolate + NAD+ <=> Folate + NADH + H+ (R02235, EC 1.5.1.3). Catalysed by dihydrofolate reductase: DHFR.
Folate <=> Dihydrofolate. Dihydrofolate + NADP+ <=> Folate + NADPH + H+ (R02236, EC 1.5.1.3). Catalysed by dihydrofolate reductase: DHFR.

Other genes on the map
GLDC (102093548): glycine dehydrogenase (decarboxylating), mitochondrial [K00281; EC 1.4.4.2]
DLD (102096110): dihydrolipoyl dehydrogenase, mitochondrial [K00382; EC 1.8.1.4]
GCSH (102096548): glycine cleavage system H protein, mitochondrial [K02437]

Modules complete in this genome
Methionine degradation (M00035)
C1-unit interconversion, eukaryotes (M00141)
Cysteine biosynthesis, homocysteine + serine => cysteine (M00338)
Betaine biosynthesis, choline => betaine (M00555)
Glycine cleavage system (M00621)
Betaine metabolism, animals, betaine => glycine (M00974)
